L-lysine degradation via saccharopine pathway in Glaciecola punicea ACAM 611

Class: Amino-acid degradation. Proteins placed by automatic annotation (unreviewed entries).

Sub-pathway: glutaryl-CoA from L-lysine
Step 6 of 6: dihydrolipoyllysine-residue succinyltransferase (EC 2.3.1.61). Genes: sucB (GPUN_1072, H5TA76)
  N(6)-[(R)-dihydrolipoyl]-L-lysyl-[protein] + succinyl-CoA = N(6)-[(R)-S(8)-succinyldihydrolipoyl]-L-lysyl-[protein] + CoA [RHEA:15213]
